EMBL GEMs Paenibacillus harenae DSM 16969: Membrane Lipid Metabolism
Organism: Paenibacillus harenae DSM 16969
40 reactions and 17 genes.
The model file names no subsystems; reactions are grouped by the subsystem or pathway that their identifiers have in BiGG, VMH, KEGG or MetaCyc, so a group may be only a fragment of its pathway.

1. Acetyl-CoA C-acetyltransferase, EC 2.3.1.9
   2 Acetyl-CoA <=> Acetoacetyl-CoA + CoA  (cytosol)
   Genes: WP_028610798.1

2. 3-hydroxyacyl-CoA dehydrogenase (acetoacetyl-CoA), EC 1.1.1.35
   Acetoacetyl-CoA + H+ + NADH <=> (S)-3-Hydroxybutanoyl-CoA + NAD+  (cytosol)
   Genes: WP_028610576.1

3. 3-hydroxyacyl-CoA dehydrogenase (acetoacetyl-CoA), EC 1.1.1.35
   (S)-3-Hydroxybutanoyl-CoA + NAD+ => Acetoacetyl-CoA + H+ + NADH  (cytosol)
   Genes: WP_028612234.1

4. Acetyl-CoA C-acyltransferase (butanoyl-CoA) (r), EC 2.3.1.9
   Acetyl-CoA + Butanoyl-CoA <=> 3-Oxohexanoyl-CoA + CoA  (cytosol)
   Genes: WP_051251397.1

5. 3-hydroxyacyl-CoA dehydrogenase (3-oxohexanoyl-CoA), EC 1.1.1.35
   3-Oxohexanoyl-CoA + H+ + NADH <=> (S)-3-Hydroxyhexanoyl-CoA + NAD+  (cytosol)
   Genes: WP_028610576.1 or WP_051251398.1

6. 3-hydroxyacyl-CoA dehydratase (3-hydroxyhexanoyl-CoA), EC 4.2.1.74
   (S)-3-Hydroxyhexanoyl-CoA <=> H2O + Trans-Hex-2-enoyl-CoA  (cytosol)
   Genes: WP_028612321.1

7. Acyl-CoA dehydrogenase (hexanoyl-CoA), EC 1.3.99.3
   FAD + Hexanoyl-CoA (n-C6:0CoA) <=> FADH2 + Trans-Hex-2-enoyl-CoA  (cytosol)

8. 3-hydroxyacyl-CoA dehydrogenase (3-oxohexanoyl-CoA), EC 1.1.1.35
   (S)-3-Hydroxyhexanoyl-CoA + NAD+ => 3-Oxohexanoyl-CoA + H+ + NADH  (cytosol)
   Genes: WP_028612234.1

9. Acetyl-CoA C-acyltransferase (hexanoyl-CoA) (r), EC 2.3.1.9
   Acetyl-CoA + Hexanoyl-CoA (n-C6:0CoA) <=> 3-Oxooctanoyl-CoA + CoA  (cytosol)
   Genes: WP_051251397.1

10. 3-hydroxyacyl-CoA dehydrogenase (3-oxooctanoyl-CoA), EC 1.1.1.35
   3-Oxooctanoyl-CoA + H+ + NADH <=> (S)-3-Hydroxyoctanoyl-CoA + NAD+  (cytosol)
   Genes: WP_028610576.1 or WP_051251398.1

11. 3-hydroxyacyl-CoA dehydratase (3-hydroxyoctanoyl-CoA), EC 4.2.1.74
   (S)-3-Hydroxyoctanoyl-CoA <=> H2O + Trans-Oct-2-enoyl-CoA  (cytosol)
   Genes: WP_028612321.1

12. Acyl-CoA dehydrogenase (octanoyl-CoA), EC 1.3.99.3
   FAD + Octanoyl-CoA (n-C8:0CoA) <=> FADH2 + Trans-Oct-2-enoyl-CoA  (cytosol)

13. 3-hydroxyacyl-CoA dehydrogenase (3-oxooctanoyl-CoA), EC 1.1.1.35
   (S)-3-Hydroxyoctanoyl-CoA + NAD+ => 3-Oxooctanoyl-CoA + H+ + NADH  (cytosol)
   Genes: WP_028612234.1

14. Acetyl-CoA C-acyltransferase (octanoyl-CoA) (r), EC 2.3.1.9
   Acetyl-CoA + Octanoyl-CoA (n-C8:0CoA) <=> 3-Oxodecanoyl-CoA + CoA  (cytosol)
   Genes: WP_051251397.1

15. 3-hydroxyacyl-CoA dehydrogenase (3-oxodecanoyl-CoA), EC 1.1.1.35
   3-Oxodecanoyl-CoA + H+ + NADH <=> (S)-3-Hydroxydecanoyl-CoA + NAD+  (cytosol)
   Genes: WP_028610576.1 or WP_051251398.1

16. 3-hydroxyacyl-CoA dehydratase (3-hydroxydecanoyl-CoA), EC 4.2.1.74
   (S)-3-Hydroxydecanoyl-CoA <=> Trans-Dec-2-enoyl-CoA + H2O  (cytosol)
   Genes: WP_028612321.1

17. 3-hydroxyacyl-CoA dehydrogenase (3-oxodecanoyl-CoA), EC 1.1.1.35
   (S)-3-Hydroxydecanoyl-CoA + NAD+ => 3-Oxodecanoyl-CoA + H+ + NADH  (cytosol)
   Genes: WP_028612234.1

18. Acetyl-CoA C-acyltransferase (tetradecanoyl-CoA) (r), EC 2.3.1.9
   Acetyl-CoA + Tetradecanoyl-CoA (n-C14:0CoA) <=> 3-Oxohexadecanoyl-CoA + CoA  (cytosol)
   Genes: WP_051251397.1

19. 3-hydroxyacyl-CoA dehydrogenase (3-oxohexadecanoyl-CoA), EC 1.1.1.35
   3-Oxohexadecanoyl-CoA + H+ + NADH <=> (S)-3-Hydroxyhexadecanoyl-CoA + NAD+  (cytosol)
   Genes: WP_028610576.1 or WP_051251398.1

20. 3-hydroxyacyl-CoA dehydratase (3-hydroxyhexadecanoyl-CoA), EC 4.2.1.74
   (S)-3-Hydroxyhexadecanoyl-CoA <=> H2O + Trans-Hexadec-2-enoyl-CoA  (cytosol)
   Genes: WP_028612321.1

21. 3-cis-2-trans-enoyl-CoA isomerase, EC 5.3.3.8
   Hexadecenoyl-CoA (n-C16:1CoA) <=> Trans-Hexadec-2-enoyl-CoA  (cytosol)
   Genes: WP_028612234.1

22. 3-hydroxyacyl-CoA dehydrogenase (3-oxohexadecanoyl-CoA), EC 1.1.1.35
   (S)-3-Hydroxyhexadecanoyl-CoA + NAD+ => 3-Oxohexadecanoyl-CoA + H+ + NADH  (cytosol)
   Genes: WP_028612234.1

23. Acetyl-CoA carboxylase, EC 6.4.1.2
   Acetyl-CoA + ATP + Bicarbonate => ADP + H+ + Malonyl-CoA + Phosphate  (cytosol)
   Genes: WP_028610437.1 and WP_028610438.1 and WP_028610567.1 and WP_028611890.1 and WP_028611891.1

24. Malonyl-CoA-ACP transacylase, EC 2.3.1.86
   Acyl carrier protein + Malonyl-CoA <=> CoA + Malonyl-[acyl-carrier protein]  (cytosol)

25. Beta-ketoacyl-ACP synthase, EC 2.3.1.86
   Acetyl-ACP + H+ + Malonyl-[acyl-carrier protein] => Acyl carrier protein + Acetoacetyl-ACP + CO2  (cytosol)
   Genes: WP_028608755.1 or WP_028611071.1 or WP_028611075.1 or (WP_028611071.1 and WP_028611075.1)

26. Acetyl-CoA ACP transacylase, EC 2.3.1.86
   Acyl carrier protein + Acetyl-CoA <=> Acetyl-ACP + CoA  (cytosol)
   Genes: WP_028608755.1 or WP_028611071.1 or WP_028611075.1

27. Beta-ketoacyl-ACP synthase (2), EC 2.3.1.180
   Acetyl-CoA + H+ + Malonyl-[acyl-carrier protein] => Acetoacetyl-ACP + CO2 + CoA  (cytosol)
   Genes: WP_028608755.1 or WP_028611071.1 or WP_028611075.1 or (WP_028611071.1 and WP_028611075.1)

28. 3-hydroxy-myristoyl-ACP synthesis
   Dodecanoyl-ACP (n-C12:0ACP) + 2 H+ + Malonyl-[acyl-carrier protein] + NADPH => (R)-3-Hydroxytetradecanoyl-[acyl-carrier protein] + Acyl carrier protein + CO2 + NADP+  (cytosol)
   Genes: (WP_028611071.1 and WP_028611073.1 and WP_028611075.1) or (WP_028611071.1 and WP_028611075.1 and WP_036718517.1) or (WP_028611071.1 and WP_028611075.1 and WP_051251531.1)

29. Malonyl-ACP decarboxylase, EC 4.1.1.87
   H+ + Malonyl-[acyl-carrier protein] => Acetyl-ACP + CO2  (cytosol)
   Genes: WP_028608755.1 or WP_028611071.1 or WP_028611075.1

30. Acyl-CoA dehydrogenase (octadecanoyl-CoA)
   FAD + Stearoyl-CoA (n-C18:0CoA) <=> FADH2 + Trans-Octadec-2-enoyl-CoA  (cytosol)

31. 3-cis-2-trans-enoyl-CoA isomerase, EC 5.3.3.8
   Octadecenoyl-CoA (n-C18:1CoA) <=> Trans-Octadec-2-enoyl-CoA  (cytosol)
   Genes: WP_028612234.1

32. 3-hydroxyacyl-CoA dehydratase (3-hydroxyoctadecanoyl-CoA), EC 4.2.1.134
   (S)-3-Hydroxyoctadecanoyl-CoA <=> H2O + Trans-Octadec-2-enoyl-CoA  (cytosol)

33. 3-cis-2-trans-enoyl-CoA isomerase, EC 5.3.3.8
   Tetradecenoyl-CoA (n-C14:1CoA) <=> Trans-Tetradec-2-enoyl-CoA  (cytosol)
   Genes: WP_028612234.1

34. 3-hydroxyacyl-CoA dehydratase (3-hydroxytetradecanoyl-CoA), EC 4.2.1.74
   (S)-3-Hydroxytetradecanoyl-CoA <=> H2O + Trans-Tetradec-2-enoyl-CoA  (cytosol)
   Genes: WP_028612321.1

35. 3-hydroxyacyl-CoA dehydrogenase (3-oxododecanoyl-CoA), EC 1.1.1.35
   3-Oxododecanoyl-CoA + H+ + NADH <=> (S)-3-Hydroxydodecanoyl-CoA + NAD+  (cytosol)
   Genes: WP_028610576.1 or WP_051251398.1

36. 3-hydroxyacyl-CoA dehydrogenase (3-oxododecanoyl-CoA), EC 1.1.1.35
   (S)-3-Hydroxydodecanoyl-CoA + NAD+ => 3-Oxododecanoyl-CoA + H+ + NADH  (cytosol)
   Genes: WP_028612234.1

37. 3-hydroxyacyl-CoA dehydrogenase (3-oxotetradecanoyl-CoA), EC 1.1.1.35
   3-Oxotetradecanoyl-CoA + H+ + NADH <=> (S)-3-Hydroxytetradecanoyl-CoA + NAD+  (cytosol)
   Genes: WP_028610576.1 or WP_051251398.1

38. 3-hydroxyacyl-CoA dehydrogenase (3-oxotetradecanoyl-CoA), EC 1.1.1.35
   (S)-3-Hydroxytetradecanoyl-CoA + NAD+ => 3-Oxotetradecanoyl-CoA + H+ + NADH  (cytosol)
   Genes: WP_028612234.1

39. 3-hydroxyacyl-CoA dehydrogenase (3-oxooctadecanoyl-CoA), peroxisomal, EC 1.1.1.35
   3-Oxooctadecanoyl-CoA + H+ + NADH <=> (S)-3-Hydroxyoctadecanoyl-CoA + NAD+  (cytosol)
   Genes: WP_028610576.1

40. 3-hydroxyacyl-CoA dehydrogenase (3-oxooctadecanoyl-CoA), EC 1.1.1.35
   (S)-3-Hydroxyoctadecanoyl-CoA + NAD+ => 3-Oxooctadecanoyl-CoA + H+ + NADH  (cytosol)
   Genes: WP_028612234.1

Genes: WP_028610798.1, WP_051251397.1, WP_028610437.1, WP_028610438.1, WP_028610567.1, WP_028611890.1, WP_028611891.1, WP_028608755.1, WP_028611071.1, WP_028611075.1, WP_028612234.1, WP_028612321.1, WP_028610576.1, WP_051251398.1, WP_028611073.1, WP_036718517.1, WP_051251531.1